# Biosynthesis of unsaturated fatty acids - Brucella suis 1330
KEGG pathway bms01040
Organism: Brucella suis 1330 (Prokaryotes > Bacteria > Alphaproteobacteria > Brucella)
The steps and any description are KEGG's general ones. This genome's genes are matched to them by orthology.
Class: Metabolism > Lipid metabolism

[Reactions]
Palmitoyl-CoA => Hexadecanoic acid. Palmitoyl-CoA + H2O <=> CoA + Hexadecanoic acid (R01274, EC 3.1.2.2, 3.1.2.20, 3.1.2.-). Catalysed by acyl-CoA thioesterase I: BR0085; acyl-CoA thioesterase II: tesB (BR1898); acyl-CoA thioesterase: BR1510.
